Organism: Brassica oleracea
Source: MapMan bin assignment (PLAZA 5.0)

Genes assigned to this bin (49):
BolC9t54223H BolC4t28427H BolC5t34397H BolC4t24333H BolC9t53676H BolC3t16702H BolC3t13139H BolC7t40915H BolC3t14449H BolC5t30433H BolC3t18142H BolC1t01803H BolC9t59271H BolC1t01564H BolC2t06956H BolC9t58539H BolC6t37607H BolC3t15771H BolC3t18083H BolC9t59941H BolC9t58546H BolC7t45178H BolC8t51845H BolC3t12777H BolC4t21951H
BolC6t39913H BolC8t50906H BolC3t14961H BolC4t25695H BolC3t17404H BolC5t32452H BolC9t54087H BolC7t46795H BolC7t46576H BolC4t23396H BolC8t50323H BolC1t00349H BolC2t12134H BolC9t58415H BolC2t10041H BolC7t45793H BolC7t46533H BolC7t43082H BolC7t41008H BolC4t27965H BolC6t40034H BolC4t27586H BolC2t12133H BolC2t06510H

MapMan bin: Multi-process regulation > calcium-dependent signalling > calcium sensor and kinase (CPK)
Identifier: 27.7.4
Parent bin: Multi-process regulation > calcium-dependent signalling
